Pentose phosphate pathway - Cajanus cajan (pigeon pea)
KEGG pathway ccaj00030
Organism: Cajanus cajan (pigeon pea) (Eukaryotes > Plants > Eudicots > Pea family)
Genes are placed on KEGG's reference pathway by orthology. The organism may not use every step.
Class: Metabolism > Carbohydrate metabolism

The pentose phosphate pathway is a process of glucose turnover that produces NADPH as reducing equivalents and pentoses as essential parts of nucleotides. There are two different phases in the pathway. One is irreversible oxidative phase in which glucose-6P is converted to ribulose-5P by oxidative decarboxylation, and NADPH is generated. The other is reversible non-oxidative phase in which phosphorylated sugars are interconverted to generate xylulose-5P, ribulose-5P, and ribose-5P. Phosphoribosyl pyrophosphate (PRPP) formed from ribose-5P is an activated compound used in the biosynthesis of histidine and purine/pyrimidine nucleotides. This pathway map also shows the Entner-Doudoroff pathway where 6-P-gluconate is dehydrated and then cleaved into pyruvate and glyceraldehyde-3P.

## Pentose phosphate pathway (Pentose phosphate cycle) (module M00004, complete in this genome)
1) beta-D-Glucose 6-phosphate => D-Glucono-1,5-lactone 6-phosphate. beta-D-Glucose 6-phosphate + NADP+ <=> D-Glucono-1,5-lactone 6-phosphate + NADPH + H+ (R02736, EC 1.1.1.363, 1.1.1.49). Catalysed by glucose-6-phosphate 1-dehydrogenase: 109789343, G6PD4 (109797097), 109808904, G6PD6 (109810066), G6PD2 (109812423). Alternatively: beta-D-Glucose 6-phosphate + NAD+ <=> D-Glucono-1,5-lactone 6-phosphate + NADH + H+ (R10907, EC 1.1.1.363). Catalysed by glucose-6-phosphate 1-dehydrogenase: 109789343, G6PD4, 109808904, G6PD6, G6PD2.
2) D-Glucono-1,5-lactone 6-phosphate => 6-Phospho-D-gluconate. D-Glucono-1,5-lactone 6-phosphate + H2O <=> 6-Phospho-D-gluconate (R02035, EC 3.1.1.31). Catalysed by 6-phosphogluconolactonase: 109794562, 109795013, PGL1 (109796044), 109816246.
3) 6-Phospho-D-gluconate => D-Ribulose 5-phosphate. 6-Phospho-D-gluconate + NADP+ <=> D-Ribulose 5-phosphate + CO2 + NADPH + H+ (R01528, EC 1.1.1.44). Catalysed by 6-phosphogluconate dehydrogenase: 109806574, 109817236. Alternatively: 6-Phospho-D-gluconate + NAD+ <=> D-Ribulose 5-phosphate + CO2 + NADH + H+ (R10221, EC 1.1.1.343). Catalysed by 6-phosphogluconate dehydrogenase: 109806574, 109817236.
4) D-Ribulose 5-phosphate <=> D-Xylulose 5-phosphate (R01529, EC 5.1.3.1). Catalysed by ribulose-phosphate 3-epimerase: RPE (109807605), 109817121, 109817122, 109817125.
5) From the product of step 3: D-Ribulose 5-phosphate <=> D-Ribose 5-phosphate. D-Ribose 5-phosphate <=> D-Ribulose 5-phosphate (R01056, EC 5.3.1.6). Catalysed by ribose 5-phosphate isomerase A: RPI2 (109795167), EMB3119 (109795838), 109804557.
6) D-Ribose 5-phosphate + D-Xylulose 5-phosphate <=> Sedoheptulose 7-phosphate + D-Glyceraldehyde 3-phosphate. Sedoheptulose 7-phosphate + D-Glyceraldehyde 3-phosphate <=> D-Ribose 5-phosphate + D-Xylulose 5-phosphate (R01641, EC 2.2.1.1). Catalysed by transketolase: 109795928, 109815128.
7) Sedoheptulose 7-phosphate + D-Glyceraldehyde 3-phosphate <=> D-Erythrose 4-phosphate + D-Fructose 6-phosphate (R08575, EC 2.2.1.2). Catalysed by transaldolase: TRA2 (109802280), 109807827, 109813681.
8) D-Erythrose 4-phosphate + D-Xylulose 5-phosphate <=> D-Fructose 6-phosphate + D-Glyceraldehyde 3-phosphate. D-Fructose 6-phosphate + D-Glyceraldehyde 3-phosphate <=> D-Erythrose 4-phosphate + D-Xylulose 5-phosphate (R01067, EC 2.2.1.1). Catalysed by transketolase: 109795928, 109815128.
9) D-Fructose 6-phosphate <=> alpha-D-Glucose 6-phosphate. alpha-D-Glucose 6-phosphate <=> D-Fructose 6-phosphate (R13199, EC 5.3.1.9). Catalysed by glucose-6-phosphate isomerase: 109797662, 109801985, 109815019, 109815773.
10) alpha-D-Glucose 6-phosphate <=> beta-D-Glucose 6-phosphate (R02739, EC 5.3.1.9). Catalysed by glucose-6-phosphate isomerase: 109797662, 109801985, 109815019, 109815773.

## Further reactions
* D-Fructose 6-phosphate => D-Fructose 1,6-bisphosphate. ATP + D-Fructose 6-phosphate <=> ADP + D-Fructose 1,6-bisphosphate (R00756, EC 2.7.1.11). Catalysed by 6-phosphofructokinase 1: 109796204, 109799663, 109801373, PFK1 (109804172), 109805226, 109807871, 109808294, PFK2 (109811331), 109818373.
* D-Fructose 1,6-bisphosphate <=> D-Glyceraldehyde 3-phosphate. D-Fructose 1,6-bisphosphate <=> Glycerone phosphate + D-Glyceraldehyde 3-phosphate (R01068, EC 4.1.2.13). Catalysed by fructose-bisphosphate aldolase, class I: PDE345 (109788498), 109790705, 109796970, 109798517, 109801978, 109805018, 109808965, 109818034.
* D-Ribose 5-phosphate <=> 5-Phospho-alpha-D-ribose 1-diphosphate. ATP + D-Ribose 5-phosphate <=> AMP + 5-Phospho-alpha-D-ribose 1-diphosphate (R01049, EC 2.7.6.1). Catalysed by ribose-phosphate pyrophosphokinase: 109797547, 109808536.
* D-Glyceraldehyde 3-phosphate => 3-Phospho-D-glycerate. D-Glyceraldehyde 3-phosphate + NADP+ + H2O <=> 3-Phospho-D-glycerate + NADPH + H+ (R01058, EC 1.2.1.9). Catalysed by glyceraldehyde-3-phosphate dehydrogenase (NADP+): ALDH11A3 (109787948), 109816003.
* D-Fructose 6-phosphate <=> D-Fructose 1,6-bisphosphate. Diphosphate + D-Fructose 6-phosphate <=> Orthophosphate + D-Fructose 1,6-bisphosphate (R00764, EC 2.7.1.90). Catalysed by diphosphate-dependent phosphofructokinase: 109800261, 109804407, 109808960.
* D-Fructose 1,6-bisphosphate => D-Fructose 6-phosphate. D-Fructose 1,6-bisphosphate + H2O <=> D-Fructose 6-phosphate + Orthophosphate (R00762, EC 3.1.3.11). Catalysed by fructose-1,6-bisphosphatase I: 109803600, 109805066, 109812546, HCEF1 (109814870), 109817292.
* alpha-D-Glucose 6-phosphate <=> beta-D-Fructose 6-phosphate (R02740, EC 5.3.1.9). Catalysed by glucose-6-phosphate isomerase: 109797662, 109801985, 109815019, 109815773.
* D-Gluconic acid => 6-Phospho-D-gluconate. ATP + D-Gluconic acid <=> ADP + 6-Phospho-D-gluconate (R01737, EC 2.7.1.12). Catalysed by gluconokinase: 109795883.
* D-Ribose <=> D-Ribose 5-phosphate. ATP + D-Ribose <=> ADP + D-Ribose 5-phosphate (R01051, EC 2.7.1.15). Catalysed by ribokinase: 109788907.
* alpha-D-Ribose 1-phosphate <=> D-Ribose 5-phosphate (R01057, EC 5.4.2.2). Catalysed by phosphoglucomutase: 109803676, PGM (109814510).
* Deoxyribose <=> 2-Deoxy-D-ribose 5-phosphate. 2-Deoxy-D-ribose 5-phosphate + ADP <=> Deoxyribose + ATP (R02750, EC 2.7.1.15). Catalysed by ribokinase: 109788907.

## Modules complete in this genome
* Pentose phosphate pathway (Pentose phosphate cycle) (M00004)
* PRPP biosynthesis, ribose-5P => PRPP (M00005)
* Pentose phosphate pathway, oxidative phase, glucose-6P => ribulose-5P (M00006)
* Pentose phosphate pathway, non-oxidative phase, fructose-6P => ribose-5P (M00007)
